L-methionine biosynthesis via de novo pathway in Magnusiomyces paraingens

Class: Amino-acid biosynthesis. Proteins placed by automatic annotation (unreviewed entries).

Sub-pathway: L-homoserine from L-aspartate
Step 2 of 3: aspartate-semialdehyde dehydrogenase (EC 1.2.1.11). Genes: SAPINGB_P001016 (A0A5E8B9R6)
  L-aspartate 4-semialdehyde + phosphate + NADP(+) = 4-phospho-L-aspartate + NADPH + H(+) [RHEA:24284]
Step 3 of 3: homoserine dehydrogenase (EC 1.1.1.3). Genes: SAPINGB_P004682 (A0A5E8C1M3)
  L-homoserine + NADP(+) = L-aspartate 4-semialdehyde + NADPH + H(+) [RHEA:15761]

Not placed at a step:
Other members. Genes: SAPINGB_P004775 (A0A5E8BWK4)
